# H3-3b
Organism: Rattus norvegicus (translated from human by orthology)
Evidence: text mining, prediction, high-throughput screens or automatic expansion of pathway diagrams; not curated as such by hand
Identifier: P84245
Protein name: Histone H3.3

Text-mined or predicted regulation:
A0A0G2JSI8 regulates transcription of H3-3b [HTRIdb, RegNetwork, TRED, DoRothEA confidence D; PMID 20610535]
Atrx induces transcription of H3-3b [ExTRI; PMID 22976303]
Ddit3 induces transcription of H3-3b [ExTRI; PMID 21700680]
Sp1 (Transcription factor Sp1) induces transcription of H3-3b [ENCODE-proximal, GEREDB; PMID 12909349]
Transcription factors without a cited paper, each regulates transcription of H3-3b: A0A0A0MY02, A0A8I6AE94, A6IQQ6, A6JCE7, A6JL80, A6JMJ5, A6KCI3, Arid2, Atf2, Bcl11a, Cebpd, Creb3l1, Cux1, Hbp1, Irf9, Mbd3, Nrf1, Pax6, Sp4, Tead2, Zfp644, Zfx [ReMap, DoRothEA confidence D]; A0A8I5ZMQ8, A6KC47, E2f4, Egr1, Gata3, Hnf4a, Prdm14, Runx1, Tfap2c [PAZAR, DoRothEA confidence D]; A6J8V5, A6JNT8, Bclaf1, Esr1, Gtf2b, Jund, Nfya, Nfyb, Sin3a, Taf1, Taf7 [ENCODE-proximal]; Ets1, Foxa1, Zfp263 [ENCODE-proximal, PAZAR, DoRothEA confidence D]; Fos [ARACNe-GTEx, ENCODE-proximal, PAZAR, DoRothEA confidence D]; Six5, Tbp [ENCODE-proximal, ReMap, DoRothEA confidence D]; Tfdp1 [ARACNe-GTEx, ReMap, DoRothEA confidence C]
Phosphorylation at Ser11 by A0A8I6A2T9 [Sparser; PMID 15642175]
Phosphorylation at Ser32 by Aurkb [RLIMS-P; PMID 28137420]
Phosphorylation at Thr119 by Aurkb [PhosphoNetworks]